Histidine metabolism in Paracoccus solventivorans DSM 6637
Subsystem of EMBL GEMs Paracoccus solventivorans DSM 6637, a genome-scale metabolic model of Paracoccus solventivorans DSM 6637. It holds 15 reactions and 16 genes.
The model file names no subsystems; reactions are grouped by the subsystem or pathway that their identifiers have in BiGG, VMH, KEGG or MetaCyc, so a group may be only a fragment of its pathway.

reaction | equation | compartment | EC | gene rule | PMID
Phosphoribosylpyrophosphate synthetase | ATP + Alpha-D-Ribose 5-phosphate ⇌ AMP + H+ + 5-Phospho-alpha-D-ribose 1-diphosphate | cytosol | 2.7.6.1 | WP_073065707.1 | -
ATP phosphoribosyltransferase | ATP + 5-Phospho-alpha-D-ribose 1-diphosphate → Diphosphate + 1-(5-Phosphoribosyl)-ATP | cytosol | 2.4.2.17 | WP_073060296.1 | -
Phosphoribosyl-ATP pyrophosphatase | H2O + 1-(5-Phosphoribosyl)-ATP → H+ + Diphosphate + 1-(5-Phosphoribosyl)-AMP | cytosol | 3.6.1.31 | WP_073064399.1 or WP_073066329.1 | -
Phosphoribosyl-AMP cyclohydrolase | H2O + 1-(5-Phosphoribosyl)-AMP → 1-(5-Phosphoribosyl)-5-[(5-phosphoribosylamino)methylideneamino]imidazole-4-carboxamide | cytosol | 3.5.4.19 | WP_073064399.1 or WP_073066329.1 | -
1-(5-phosphoribosyl)-5-[(5-phosphoribosylamino)methylideneamino)imidazole-4-carboxamide isomerase | 1-(5-Phosphoribosyl)-5-[(5-phosphoribosylamino)methylideneamino]imidazole-4-carboxamide ⇌ 5-[(5-phospho-1-deoxyribulos-1-ylamino)methylideneamino]-1-(5-phosphoribosyl)imidazole-4-carboxamide | cytosol | 5.3.1.16 | WP_073062753.1 | -
Imidazole-glycerol-3-phosphate synthase | L-Glutamine + 5-[(5-phospho-1-deoxyribulos-1-ylamino)methylideneamino]-1-(5-phosphoribosyl)imidazole-4-carboxamide → 5-Amino-1-(5-Phospho-D-ribosyl)imidazole-4-carboxamide + D-erythro-1-(Imidazol-4-yl)glycerol 3-phosphate + L-Glutamate + H+ | cytosol | 4.1.3.- | WP_073066325.1 or (WP_073060620.1 and WP_073066325.1) | -
Imidazoleglycerol-phosphate dehydratase | D-erythro-1-(Imidazol-4-yl)glycerol 3-phosphate → H2O + 3-(Imidazol-4-yl)-2-oxopropyl phosphate | cytosol | 4.2.1.19 | WP_073060624.1 | -
Histidinol-phosphate transaminase | L-Glutamate + 3-(Imidazol-4-yl)-2-oxopropyl phosphate → 2-Oxoglutarate + L-Histidinol phosphate | cytosol | 2.6.1.9 | WP_073064186.1 | -
Histidinol-phosphatase | H2O + L-Histidinol phosphate → L-Histidinol + Phosphate | cytosol | 3.1.3.15 | - | -
Histidinol dehydrogenase | H2O + L-Histidinol + 2 NAD+ → 3 H+ + L-Histidine + 2 NADH | cytosol | 1.1.1.23 | WP_073060610.1 or WP_073068150.1 | -
Histidase r | L-Histidine → Ammonium + Urocanate | cytosol | 4.3.1.3 | WP_073065214.1 | -
Urocanase | H2O + Urocanate → 4-Imidazolone-5-propanoate | cytosol | 4.2.1.49 | WP_073065200.1 | -
Imidazolonepropionase | H2O + 4-Imidazolone-5-propanoate → H+ + N-Formimidoyl-L-glutamate | cytosol | 3.5.2.7 | WP_073065587.1 | -
FORGLUIH | 2 H+ + H2O + N-Formimidoyl-L-glutamate → Ammonia + N-Formyl-L-glutamate | cytosol | 3.5.3.13 | WP_073065590.1 | -
N-Formyl-L-glutamate amidohydrolase | H2O + N-Formyl-L-glutamate → Formate + L-Glutamate + 2 H+ | cytosol | 3.5.1.68 | WP_073065209.1 | -

Genes: WP_073060296.1, WP_073065590.1, WP_073065214.1, WP_073060610.1, WP_073068150.1, WP_073064186.1, WP_073066325.1, WP_073060620.1, WP_073060624.1, WP_073065587.1, WP_073065209.1, WP_073064399.1, WP_073066329.1, WP_073062753.1, WP_073065707.1, WP_073065200.1